Pathway: Phenylalanine, tyrosine and tryptophan biosynthesis - Gleimia europaea
KEGG pathway geu00400
Organism: Gleimia europaea (Prokaryotes > Bacteria > Actinomycetota > Gleimia)
Projected from a reference pathway through KEGG orthologs, so not all of it need apply to this organism.
Class: Metabolism > Amino acid metabolism

## Shikimate pathway, phosphoenolpyruvate + erythrose-4P => chorismate (module M00022, partly present)
Step 1: Phosphoenolpyruvate + D-Erythrose 4-phosphate => 2-Dehydro-3-deoxy-D-arabino-heptonate 7-phosphate. Phosphoenolpyruvate + D-Erythrose 4-phosphate + H2O <=> 2-Dehydro-3-deoxy-D-arabino-heptonate 7-phosphate + Orthophosphate (R01826, EC 2.5.1.54). Catalysed by 3-deoxy-7-phosphoheptulonate synthase: CJ185_003980.
Step 2: 2-Dehydro-3-deoxy-D-arabino-heptonate 7-phosphate => 3-Dehydroquinate. 2-Dehydro-3-deoxy-D-arabino-heptonate 7-phosphate <=> 3-Dehydroquinate + Orthophosphate (R03083, EC 4.2.3.4). Catalysed by 3-dehydroquinate synthase: aroB (CJ185_004385).
Step 3: 3-Dehydroquinate <=> 3-Dehydroshikimate. 3-Dehydroquinate <=> 3-Dehydroshikimate + H2O (R03084, EC 4.2.1.10). Catalysed by 3-dehydroquinate dehydratase I: CJ185_005260.
Step 4: 3-Dehydroshikimate <=> Shikimate. Reaction R02413. No gene is listed for this step.
Step 5: Shikimate => Shikimate 3-phosphate. ATP + Shikimate <=> ADP + Shikimate 3-phosphate (R02412, EC 2.7.1.71). Catalysed by shikimate kinase: CJ185_004380, CJ185_004390.
Step 6: Shikimate 3-phosphate <=> 5-O-(1-Carboxyvinyl)-3-phosphoshikimate. Phosphoenolpyruvate + Shikimate 3-phosphate <=> Orthophosphate + 5-O-(1-Carboxyvinyl)-3-phosphoshikimate (R03460, EC 2.5.1.19). Catalysed by 3-phosphoshikimate 1-carboxyvinyltransferase: aroA (CJ185_006480).
Step 7: 5-O-(1-Carboxyvinyl)-3-phosphoshikimate => Chorismate. 5-O-(1-Carboxyvinyl)-3-phosphoshikimate <=> Chorismate + Orthophosphate (R01714, EC 4.2.3.5). Catalysed by chorismate synthase: aroC (CJ185_004375).

## Phenylalanine biosynthesis, chorismate => phenylpyruvate => phenylalanine (module M00024, partly present)
Step 1: Chorismate <=> Prephenate (R01715, EC 5.4.99.5). Catalysed by chorismate mutase: CJ185_005485.
Step 2: Prephenate => Phenylpyruvate. Prephenate <=> Phenylpyruvate + H2O + CO2 (R01373, EC 4.2.1.51). Catalysed by prephenate dehydratase: pheA (CJ185_000365).
Step 3: Phenylpyruvate <=> L-Phenylalanine. L-Phenylalanine + 2-Oxoglutarate <=> Phenylpyruvate + L-Glutamate (R00694, EC 2.6.1.1, 2.6.1.9). Catalysed by aspartate aminotransferase: CJ185_007650; histidinol-phosphate aminotransferase: CJ185_003660.

## Tyrosine biosynthesis, chorismate => HPP => tyrosine (module M00025, partly present)
Step 1: Chorismate <=> Prephenate. Reaction R01715 (CJ185_005485), as in step 1 of module M00024.
Step 2: Prephenate <=> 3-(4-Hydroxyphenyl)pyruvate. Prephenate + NAD+ <=> 3-(4-Hydroxyphenyl)pyruvate + CO2 + NADH + H+ (R01728, EC 1.3.1.12). Catalysed by prephenate dehydrogenase: CJ185_004605.
Step 3: 3-(4-Hydroxyphenyl)pyruvate <=> L-Tyrosine. L-Tyrosine + 2-Oxoglutarate <=> 3-(4-Hydroxyphenyl)pyruvate + L-Glutamate (R00734, EC 2.6.1.1, 2.6.1.9). Catalysed by aspartate aminotransferase: CJ185_007650; histidinol-phosphate aminotransferase: CJ185_003660.

## Further reactions
- N-(5-Phospho-D-ribosyl)anthranilate <=> 1-(2-Carboxyphenylamino)-1-deoxy-D-ribulose 5-phosphate (R03509, EC 5.3.1.24). Catalysed by phosphoribosyl isomerase A: priA (CJ185_003675).
- 1-(2-Carboxyphenylamino)-1-deoxy-D-ribulose 5-phosphate <=> Indoleglycerol phosphate. 1-(2-Carboxyphenylamino)-1-deoxy-D-ribulose 5-phosphate <=> Indoleglycerol phosphate + CO2 + H2O (R03508, EC 4.1.1.48). Catalysed by indole-3-glycerol phosphate synthase: trpC (CJ185_004785).
- Indoleglycerol phosphate <=> L-Tryptophan. L-Serine + Indoleglycerol phosphate <=> L-Tryptophan + D-Glyceraldehyde 3-phosphate + H2O (R02722, EC 4.2.1.20). Catalysed by tryptophan synthase beta chain: CJ185_000330.
- L-Arogenate => L-Phenylalanine. L-Arogenate <=> L-Phenylalanine + H2O + CO2 (R00691, EC 4.2.1.51). Catalysed by prephenate dehydratase: pheA.
- Indoleglycerol phosphate <=> Indole. Indoleglycerol phosphate <=> Indole + D-Glyceraldehyde 3-phosphate (R02340, EC 4.2.1.20). Catalysed by tryptophan synthase beta chain: CJ185_000330.
- Indole => L-Tryptophan. L-Serine + Indole <=> L-Tryptophan + H2O (R00674, EC 4.2.1.20). Catalysed by tryptophan synthase beta chain: CJ185_000330.
